DTTP biosynthesis in Acinetobacter genomosp. 33YU

Class: Pyrimidine metabolism. Proteins placed by automatic annotation (unreviewed entries).

Member: thymidylate synthase (EC 2.1.1.45). Genes: thyA (AC058_08040, A0A1V2UY28)
  dUMP + (6R)-5,10-methylene-5,6,7,8-tetrahydrofolate = 7,8-dihydrofolate + dTMP [RHEA:12104]
